Clusters of the STRING functional association network
Organism: Caballeronia sordidicola

Mixed, incl. Citrate synthase activity, and Isocitrate lyase family: DFH23_04757; DFH23_04755; GCA_000729995_06782; GCA_000729995_06783; GCA_000729995_06784; GCA_000729995_06785
Aconitate hydratase activity, and Citrate synthase activity: GCA_000729995_02337; DFH23_07372; DFH23_08111; DFH23_04754; DFH23_04766; GCA_000729995_08713
Mixed, incl. ADP binding, and Phosphoenolpyruvate carboxykinase activity: ppc; DFH23_00215; DFH23_09482; GCA_000729995_06865; DFH23_02720; DFH23_02719
adenosylmethionine-8-amino-7-oxononanoate transaminase activity, and beta-Alanine metabolism: DFH23_07920; DFH23_07529; DFH23_07528; DFH23_06433; DFH23_06432; DFH23_04259
Mixed, incl. Glycine catabolic process, and Glutamine metabolic process: DFH23_07465; DFH23_07464; DFH23_07463; GCA_000729995_00446; GCA_000729995_00447; GCA_000729995_00448; DFH23_05074; DFH23_03750; DFH23_06094; DFH23_06093; DFH23_06092; DFH23_06091; DFH23_07329; DFH23_07327; DFH23_00967; DFH23_07378; glyA-2; GCA_000729995_05309; DFH23_00362; DFH23_00363; DFH23_02881; gcvP; gcvH; gcvT; GCA_000729995_08281; DFH23_05399; DFH23_05400; DFH23_05401; DFH23_05402; DFH23_05403
Mixed, incl. Glycine catabolic process, and Glutamine metabolic process: DFH23_05074; DFH23_03750; DFH23_06092; DFH23_06091; DFH23_07329; DFH23_07327; DFH23_00967; DFH23_07378; glyA-2; GCA_000729995_05309; DFH23_00362; DFH23_00363; DFH23_02881; gcvP; gcvH; gcvT; GCA_000729995_08281; DFH23_05399; DFH23_05400; DFH23_05401; DFH23_05402; DFH23_05403
Mixed, incl. Glycine catabolic process, and Glutamate biosynthetic process: DFH23_05074; DFH23_03750; DFH23_06092; DFH23_06091; DFH23_00967; glyA-2; DFH23_00362; DFH23_00363; DFH23_02881; gcvP; gcvH; gcvT; DFH23_05399; DFH23_05400; DFH23_05401; DFH23_05402; DFH23_05403
Glycine catabolic process, and Glutamate biosynthetic process: DFH23_05074; DFH23_03750; DFH23_06092; DFH23_06091; glyA-2; DFH23_00362; DFH23_00363; gcvP; gcvH; gcvT; DFH23_05402; DFH23_05403
Glutamate biosynthetic process, and Dihydroprymidine dehydrogenase domain II, 4Fe-4S cluster: DFH23_05074; DFH23_03750; DFH23_00362; DFH23_00363; DFH23_05402; DFH23_05403
Glycine catabolic process: DFH23_06092; DFH23_06091; gcvP; gcvH; gcvT
Aminotransferase class-III, and Aldehyde dehydrogenase family: DFH23_07465; DFH23_07464; DFH23_07463; DFH23_06094; DFH23_06093
Mixed, incl. Carbon-nitrogen hydrolase, and Nonribosomal peptide structures: DFH23_01896; DFH23_05088; DFH23_06519; DFH23_03676; DFH23_08435; DFH23_05930; DFH23_08242; DFH23_09034; DFH23_09035; DFH23_09096; DFH23_03281; DFH23_02570; DFH23_07137; GCA_000729995_04039; GCA_000729995_04040; GCA_000729995_04041; DFH23_06288; DFH23_07512; lysA; DFH23_04548; GCA_000729995_06879; GCA_000729995_07186; DFH23_06532; DFH23_07659
Mixed, incl. Carbon-nitrogen hydrolase, and Polyamine metabolic process: DFH23_01896; DFH23_06519; DFH23_03676; DFH23_08435; DFH23_05930; DFH23_08242; DFH23_09096; DFH23_03281; DFH23_06288; DFH23_07512; lysA; DFH23_04548; GCA_000729995_06879; GCA_000729995_07186; DFH23_06532
Mixed, incl. Carbon-nitrogen hydrolase, and Diaminopimelate decarboxylase activity: DFH23_01896; DFH23_08435; DFH23_05930; DFH23_06288; DFH23_07512; lysA
Carbon-nitrogen hydrolase, and Acylphosphatase: DFH23_06519; DFH23_03676; DFH23_09096; DFH23_04548; GCA_000729995_07186
Mixed, incl. Nonribosomal peptide structures, and Fumarase C C-terminus: DFH23_05088; DFH23_09034; DFH23_09035; DFH23_02570; DFH23_07137; DFH23_07659
Branched-chain amino acid biosynthetic process, and Amino-transferase class IV: DFH23_01902; DFH23_07402; DFH23_07401; GCA_000729995_00396; DFH23_05171; DFH23_05172; DFH23_04947; GCA_000729995_01092; GCA_000729995_01093; ilvA; leuA; GCA_000729995_01569; GCA_000729995_02007; GCA_000729995_02040; DFH23_08273; DFH23_09023; DFH23_09024; DFH23_09025; GCA_000729995_02698; DFH23_09252; DFH23_09253; DFH23_03088; ilvE; GCA_000729995_03459; GCA_000729995_03460; DFH23_02530; DFH23_03406; DFH23_07885; DFH23_01287; AWB64_05523; ilvC; leuA-2; DFH23_09329; leuD; leuC; DFH23_07160; DFH23_07159; DFH23_06335; DFH23_06316; DFH23_04365; ilvD; leuC-2; leuD-2; leuB; GCA_000729995_06766; GCA_000729995_07928; DFH23_02752; GCA_000729995_07976; DFH23_00019
Branched-chain amino acid biosynthetic process, and Amino-transferase class IV: DFH23_01902; DFH23_07402; DFH23_07401; GCA_000729995_00396; DFH23_05171; DFH23_05172; DFH23_04947; GCA_000729995_01092; GCA_000729995_01093; ilvA; leuA; GCA_000729995_01569; GCA_000729995_02007; GCA_000729995_02040; DFH23_08273; DFH23_09023; DFH23_09024; DFH23_09025; DFH23_03088; ilvE; GCA_000729995_03459; GCA_000729995_03460; DFH23_02530; DFH23_03406; DFH23_07885; DFH23_01287; AWB64_05523; ilvC; leuA-2; DFH23_09329; leuD; leuC; DFH23_06316; DFH23_04365; ilvD; leuC-2; leuD-2; leuB; GCA_000729995_06766; GCA_000729995_07928; DFH23_02752; GCA_000729995_07976; DFH23_00019
Branched-chain amino acid biosynthetic process: DFH23_01902; GCA_000729995_00396; DFH23_04947; GCA_000729995_01092; GCA_000729995_01093; ilvA; leuA; GCA_000729995_01569; GCA_000729995_02007; GCA_000729995_02040; DFH23_08273; DFH23_09023; DFH23_09024; DFH23_09025; DFH23_03088; ilvE; GCA_000729995_03459; GCA_000729995_03460; DFH23_02530; DFH23_03406; DFH23_07885; DFH23_01287; AWB64_05523; ilvC; leuA-2; DFH23_09329; leuD; leuC; DFH23_06316; DFH23_04365; ilvD; leuC-2; leuD-2; leuB; GCA_000729995_06766; GCA_000729995_07976; DFH23_00019
Branched-chain amino acid biosynthetic process: DFH23_01902; GCA_000729995_00396; ilvA; leuA; GCA_000729995_02007; GCA_000729995_02040; DFH23_08273; DFH23_03088; ilvE; GCA_000729995_03459; GCA_000729995_03460; DFH23_02530; DFH23_03406; DFH23_07885; DFH23_01287; AWB64_05523; ilvC; leuA-2; DFH23_09329; leuD; leuC; DFH23_06316; DFH23_04365; ilvD; leuC-2; leuD-2; leuB; GCA_000729995_06766; GCA_000729995_07976; DFH23_00019
Leucine biosynthetic process, and Valine metabolic process: leuA; GCA_000729995_02007; DFH23_08273; ilvE; GCA_000729995_03459; GCA_000729995_03460; DFH23_01287; AWB64_05523; ilvC; leuA-2; DFH23_09329; leuD; leuC; DFH23_04365; ilvD; leuC-2; leuD-2; leuB; GCA_000729995_07976; DFH23_00019
Leucine biosynthetic process, and Branched-chain amino acid biosynthesis: GCA_000729995_03459; GCA_000729995_03460; DFH23_01287; AWB64_05523; ilvC; leuA-2; DFH23_09329; leuD; leuC; ilvD; leuC-2; leuD-2; leuB
Branched-chain amino acid biosynthesis: DFH23_01287; AWB64_05523; ilvC; leuC; leuD-2; leuB
Amino-transferase class IV, and Dihydroxy-acid dehydratase activity: leuA; GCA_000729995_02007; DFH23_08273; ilvE; DFH23_04365
L-threonine ammonia-lyase activity, and Acetolactate synthase activity: DFH23_01902; GCA_000729995_00396; ilvA; DFH23_02530; DFH23_06316
Dihydroxy-acid dehydratase activity, and 4-hydroxy-tetrahydrodipicolinate synthase activity: DFH23_07402; DFH23_07401; DFH23_05171; DFH23_05172; GCA_000729995_07928; DFH23_02752
Mixed, incl. Lactate metabolic process, and D-isomer specific 2-hydroxyacid dehydrogenase, NAD binding domain: DFH23_04120; DFH23_03681; DFH23_03682; DFH23_03683; DFH23_03684; DFH23_03726; DFH23_03778; DFH23_08482; GCA_000729995_01990; GCA_000729995_02064; DFH23_08147; DFH23_08153; DFH23_03527; DFH23_02509; DFH23_07145; DFH23_07618; DFH23_07589; GCA_000729995_04657; DFH23_04141; serC; DFH23_01023; DFH23_05588; DFH23_00729; DFH23_00728; DFH23_04523; GCA_000729995_05687; DFH23_09546; DFH23_08125; DFH23_09820; GCA_000729995_06344; GCA_000729995_06345; GCA_000729995_06346; GCA_000729995_06400; serC-2; GCA_000729995_07002; GCA_000729995_07098; DFH23_01117; DFH23_01109; DFH23_01108; DFH23_01107; DFH23_06530; DFH23_02909; DFH23_04634; DFH23_00451; GCA_000729995_08643; GCA_000729995_08709; GCA_000729995_08905; GCA_000729995_08906; GCA_000729995_09144
Mixed, incl. Lactate metabolic process, and D-isomer specific 2-hydroxyacid dehydrogenase, NAD binding domain: DFH23_04120; DFH23_03681; DFH23_03682; DFH23_03683; DFH23_03684; DFH23_03726; DFH23_03778; DFH23_08482; GCA_000729995_01990; GCA_000729995_02064; DFH23_08147; DFH23_08153; DFH23_03527; DFH23_02509; DFH23_07145; DFH23_07618; DFH23_07589; GCA_000729995_04657; DFH23_04141; serC; DFH23_01023; DFH23_05588; DFH23_00729; DFH23_00728; DFH23_04523; GCA_000729995_05687; DFH23_09546; DFH23_08125; DFH23_09820; GCA_000729995_06400; serC-2; GCA_000729995_07002; GCA_000729995_07098; DFH23_01117; DFH23_06530; DFH23_02909; DFH23_04634; DFH23_00451; GCA_000729995_08643; GCA_000729995_08709; GCA_000729995_08905; GCA_000729995_08906; GCA_000729995_09144
Lactate oxidation, and Phosphoglycolate phosphatase activity: DFH23_03681; DFH23_03682; DFH23_03683; DFH23_03684; DFH23_03778; DFH23_08482; GCA_000729995_01990; DFH23_08147; DFH23_08153; DFH23_07145; DFH23_01023; DFH23_05588; DFH23_04523; GCA_000729995_05687; DFH23_09546; DFH23_08125; DFH23_09820; GCA_000729995_07098; DFH23_01117; DFH23_02909; DFH23_00451; GCA_000729995_08709; GCA_000729995_09144
Mixed, incl. Phosphoglycolate phosphatase activity, and Response to iron ion: DFH23_03681; DFH23_03682; DFH23_03683; DFH23_03684; DFH23_07145; DFH23_01023; GCA_000729995_05687; GCA_000729995_07098; DFH23_01117; DFH23_00451; GCA_000729995_08709
Mixed, incl. Phosphoglycolate phosphatase activity, and Response to iron ion: DFH23_03681; DFH23_03682; DFH23_03683; DFH23_03684; DFH23_01117; DFH23_00451
Cysteine-rich domain, and Lactate dehydrogenase activity: DFH23_03778; DFH23_04523; DFH23_09546; DFH23_08125; DFH23_09820; DFH23_02909
Mixed, incl. Pyridoxine metabolic process, and Glyoxylate reductase activity: DFH23_04120; DFH23_03726; DFH23_03527; DFH23_02509; DFH23_07618; DFH23_07589; GCA_000729995_04657; DFH23_04141; serC; DFH23_00729; DFH23_00728; GCA_000729995_06400; serC-2; GCA_000729995_07002; DFH23_06530; DFH23_04634; GCA_000729995_08643
Pyridoxine metabolic process, and Glyoxylate reductase activity: DFH23_04120; DFH23_03726; DFH23_02509; DFH23_07618; DFH23_07589; GCA_000729995_04657; DFH23_04141; serC; serC-2; GCA_000729995_07002; DFH23_04634; GCA_000729995_08643
Pyridoxine metabolic process, and Glyoxylate reductase activity: DFH23_04120; DFH23_07618; DFH23_04141; serC; GCA_000729995_07002; GCA_000729995_08643
Mixed, incl. ATP-dependent chromatin remodeler activity, and Histone deacetylation: DFH23_03527; DFH23_00729; DFH23_00728; GCA_000729995_06400; DFH23_06530
Phenylalanine, tyrosine and tryptophan biosynthesis, and Histidine biosynthesis: hisZ; DFH23_03656; DFH23_03661; DFH23_03678; hisC; DFH23_03830; DFH23_09011; DFH23_01541; aroC; DFH23_03149; DFH23_03083; aroE; aroA; DFH23_01031; hisC-2; DFH23_01029; GCA_000729995_05279; aroB; aroK; DFH23_09422; hisG; hisD; hisC-3; hisB; hisH; hisA; hisF; hisI; hisE; DFH23_04308; trpA; trpB; trpF; GCA_000729995_06529; DFH23_06871; DFH23_04982; DFH23_04196; trpC; trpD; DFH23_00449; trpE; GCA_000729995_08951; GCA_000729995_08952; hisC-4; DFH23_05468
